Protein biosynthesis > organelle machinery > mitochondrial ribosome > large ribosomal subunit proteome > component mtRPL14
Oropetium thomaeum, MapMan bin assignment (PLAZA 5.0)

Identifier: 17.7.1.1.13
Parent bin: Protein biosynthesis > organelle machinery > mitochondrial ribosome > large ribosomal subunit proteome

Genes assigned to this bin (1):
- Ot_Chr10_g18253
